PCNA
Organism: Gallus gallus
Protein name: DNA sliding clamp PCNA

Receptors in cell-cell communication lists:
1. TREMB1: listed by ConnectomeDB2025; inferred from the human pair; PMID 22021614